Protein homeostasis > ubiquitin-proteasome system > ubiquitin-fold protein conjugation > ubiquitin conjugation (ubiquitylation) > ubiquitin-ligase E3 activities > RBR-type E3 ligase activities > plant-specific E3 ubiquitin ligase (RSL/RFA)
Durio zibethinus, MapMan bin assignment (PLAZA 5.0)

Identifier: 19.2.2.1.4.4.4
Parent bin: Protein homeostasis > ubiquitin-proteasome system > ubiquitin-fold protein conjugation > ubiquitin conjugation (ubiquitylation) > ubiquitin-ligase E3 activities > RBR-type E3 ligase activities

Genes assigned to this bin (16):
Duzib150G1357, Duzib151G0930, Duzib160G0688, Duzib160G0693, Duzib160G0717, Duzib168G0309, Duzib168G1039, Duzib168G1342, Duzib192G0151, Duzib192G0416, Duzib192G0490, Duzib213G0572, Duzib235G0173, Duzib235G0628, Duzib235G0649, Duzib268G0651
